AMP biosynthesis via salvage pathway in Kitasatospora setae KM-6054

Class: Purine metabolism. Proteins placed by automatic annotation (unreviewed entries).

Sub-pathway: AMP from ADP
Step 1 of 1: adenylate kinase (EC 2.7.4.3). Genes: adk (KSE_31410, E4NCM0)
  AMP + ATP = 2 ADP [RHEA:12973]

Sub-pathway: AMP from adenine
Step 1 of 1: adenine phosphoribosyltransferase (EC 2.4.2.7). Genes: apt (KSE_14390, E4N7T6)
  AMP + diphosphate = 5-phospho-alpha-D-ribose 1-diphosphate + adenine [RHEA:16609]
